Cysteine and methionine metabolism - Desulfitobacterium metallireducens
KEGG pathway dmt00270
Organism: Desulfitobacterium metallireducens (Prokaryotes > Bacteria > Clostridia > Desulfitobacterium)
Projected from a reference pathway through KEGG orthologs, so not all of it need apply to this organism.
Class: Metabolism > Amino acid metabolism

Cysteine biosynthesis, serine => cysteine (module M00021, complete in this genome):
(1) L-Serine <=> O-Acetyl-L-serine. L-Serine + Acetyl-CoA <=> O-Acetyl-L-serine + CoA (R00586, EC 2.3.1.30). Catalysed by serine O-acetyltransferase: DESME_01340.
(2) O-Acetyl-L-serine + Hydrogen sulfide => L-Cysteine. O-Acetyl-L-serine + Hydrogen sulfide <=> L-Cysteine + Acetate (R00897, EC 2.5.1.47). Catalysed by cysteine synthase: DESME_06730.

Methionine biosynthesis, aspartate => homoserine => methionine (module M00017, partly present):
(1) L-Aspartate => 4-Phospho-L-aspartate. ATP + L-Aspartate <=> ADP + 4-Phospho-L-aspartate (R00480, EC 2.7.2.4). Catalysed by aspartate kinase: DESME_08455, DESME_11185.
(2) 4-Phospho-L-aspartate => L-Aspartate 4-semialdehyde. L-Aspartate 4-semialdehyde + Orthophosphate + NADP+ <=> 4-Phospho-L-aspartate + NADPH + H+ (R02291, EC 1.2.1.11). Catalysed by aspartate-semialdehyde dehydrogenase: DESME_11190.
(3) L-Aspartate 4-semialdehyde <=> L-Homoserine. L-Homoserine + NAD+ <=> L-Aspartate 4-semialdehyde + NADH + H+ (R01773, EC 1.1.1.3). Catalysed by homoserine dehydrogenase: DESME_05715. Alternatively: L-Homoserine + NADP+ <=> L-Aspartate 4-semialdehyde + NADPH + H+ (R01775, EC 1.1.1.3). Catalysed by homoserine dehydrogenase: DESME_05715.
(4) L-Homoserine <=> O-Succinyl-L-homoserine. Succinyl-CoA + L-Homoserine <=> CoA + O-Succinyl-L-homoserine (R01777, EC 2.3.1.46). Catalysed by homoserine O-succinyltransferase/O-acetyltransferase: DESME_14880.
(5) O-Succinyl-L-homoserine => L-Cystathionine. Reaction R03260. No gene is listed for this step.
(6) From the product of step 3: L-Homoserine => O-Phospho-L-homoserine. ATP + L-Homoserine <=> ADP + O-Phospho-L-homoserine (R01771, EC 2.7.1.39). Catalysed by homoserine kinase: DESME_05710.
(7) O-Phospho-L-homoserine => L-Cystathionine. Reaction R13363. No gene is listed for this step.
(8) L-Cystathionine => L-Homocysteine. Reaction R01286. No gene is listed for this step.
(9) L-Homocysteine => L-Methionine. 5-Methyltetrahydrofolate + L-Homocysteine <=> Tetrahydrofolate + L-Methionine (R00946, EC 2.1.1.13). Catalysed by 5-methyltetrahydrofolate--homocysteine methyltransferase: DESME_03780; methionine synthase / methylenetetrahydrofolate reductase (NADH): DESME_03785.

Methionine degradation (module M00035, partly present):
(1) L-Methionine => S-Adenosyl-L-methionine. Orthophosphate + Diphosphate + S-Adenosyl-L-methionine <=> ATP + L-Methionine + H2O (R00177, EC 2.5.1.6). Catalysed by S-adenosylmethionine synthetase: DESME_12005.
(2) S-Adenosyl-L-methionine => S-Adenosyl-L-homocysteine. Reaction R04858. No gene is listed for this step.
(3) S-Adenosyl-L-homocysteine => L-Homocysteine. S-Adenosyl-L-homocysteine + H2O <=> Adenosine + L-Homocysteine (R00192, EC 3.13.2.1). Catalysed by adenosylhomocysteinase: DESME_06265.
(4) L-Serine + L-Homocysteine => L-Cystathionine. Reaction R01290. No gene is listed for this step.

Further reactions:
- S-Adenosyl-L-methionine => S-Adenosylmethioninamine. S-Adenosyl-L-methionine + H+ <=> S-Adenosylmethioninamine + CO2 (R00178, EC 4.1.1.50). Catalysed by S-adenosylmethionine decarboxylase: DESME_08075, DESME_09330.
- S-Adenosylmethioninamine => 5'-Methylthioadenosine. S-Adenosylmethioninamine + Putrescine <=> 5'-Methylthioadenosine + Spermidine (R01920, EC 2.5.1.16). Catalysed by spermidine synthase: DESME_00600.
- 5'-Methylthioadenosine => S-Methyl-5-thio-D-ribose 1-phosphate. 5'-Methylthioadenosine + Orthophosphate <=> Adenine + S-Methyl-5-thio-D-ribose 1-phosphate (R01402, EC 2.4.2.28). Catalysed by purine-nucleoside/S-methyl-5'-thioadenosine phosphorylase / adenosine deaminase: DESME_12285.
- S-Methyl-5-thio-D-ribose 1-phosphate <=> S-Methyl-5-thio-D-ribulose 1-phosphate (R04420, EC 5.3.1.23). Catalysed by methylthioribose-1-phosphate isomerase: mtnA (DESME_11740).
- S-Adenosyl-L-methionine <=> S-Adenosyl-L-homocysteine (R10404, EC 2.1.1.-). Catalysed by putative AdoMet-dependent methyltransferase: DESME_10380.
- Methanethiol => L-Methionine. O-Acetyl-L-homoserine + Methanethiol <=> L-Methionine + Acetate (R00651, EC 2.5.1.49). Catalysed by O-acetylhomoserine (thiol)-lyase: DESME_08140.
- 5'-Methylthioadenosine => 5'-S-Methyl-5'-thioinosine. 5'-Methylthioadenosine + H2O <=> 5'-S-Methyl-5'-thioinosine + Ammonia (R09660, EC 3.5.4.31). Catalysed by 5-methylthioadenosine/S-adenosylhomocysteine deaminase: DESME_11730.
- 5'-S-Methyl-5'-thioinosine => S-Methyl-5-thio-D-ribose 1-phosphate. 5'-S-Methyl-5'-thioinosine + Orthophosphate <=> Hypoxanthine + S-Methyl-5-thio-D-ribose 1-phosphate (R09668, EC 2.4.2.44). Catalysed by 5'-methylthioinosine phosphorylase: DESME_11745.
- S-Methyl-5-thio-D-ribulose 1-phosphate <=> S-Methyl-1-thio-D-xylulose 5-phosphate (R12718, EC 5.3.3.23). Catalysed by S-methyl-5-thioribulose 1-phosphate isomerase: DESME_06720.
- S-Methyl-1-thio-D-xylulose 5-phosphate => 1-Deoxy-D-xylulose 5-phosphate. S-Methyl-1-thio-D-xylulose 5-phosphate + Glutathione <=> 1-Deoxy-D-xylulose 5-phosphate + S-(Methylsulfanyl)glutathione (R12946, EC 2.8.4.6). Catalysed by S-methyl-1-thioxylulose 5-phosphate methylthiotransferase: DESME_06725.
- S-Inosyl-L-homocysteine => S-Adenosyl-L-homocysteine. S-Adenosyl-L-homocysteine + H2O <=> S-Inosyl-L-homocysteine + Ammonia (R00193, EC 3.5.4.28). Catalysed by 5-methylthioadenosine/S-adenosylhomocysteine deaminase: DESME_11730.
- L-Homoserine => O-Acetyl-L-homoserine. Acetyl-CoA + L-Homoserine <=> CoA + O-Acetyl-L-homoserine (R01776, EC 2.3.1.31). Catalysed by homoserine O-succinyltransferase/O-acetyltransferase: DESME_14880.
- O-Acetyl-L-homoserine => L-Homocysteine. O-Acetyl-L-homoserine + Hydrogen sulfide <=> L-Homocysteine + Acetate (R01287, EC 2.5.1.49). Catalysed by O-acetylhomoserine (thiol)-lyase: DESME_08140.
- O-Acetyl-L-homoserine => L-Homocysteine. O-Acetyl-L-homoserine + Thiosulfate + Thioredoxin + H+ <=> L-Homocysteine + Sulfite + Thioredoxin disulfide + Acetate (R02026). Catalysed by O-acetylhomoserine (thiol)-lyase: DESME_08140.
- 2-Oxobutanoate <=> (S)-2-Aminobutanoate. (S)-2-Aminobutanoate + 2-Oxoglutarate <=> 2-Oxobutanoate + L-Glutamate (R10991, EC 2.6.1.42). Catalysed by branched-chain amino acid aminotransferase: DESME_04195.
- 3-Sulfino-L-alanine <=> L-Alanine + Sulfur dioxide (R00863, EC 4.1.1.12). Catalysed by aspartate 4-decarboxylase: DESME_09070.
- 3-Sulfino-L-alanine => 3-Sulfinylpyruvate. 3-Sulfino-L-alanine + 2-Oxoglutarate <=> 3-Sulfinylpyruvate + L-Glutamate (R02619, EC 2.6.1.1). Catalysed by aspartate aminotransferase: DESME_05035.
- L-Cysteine <=> Mercaptopyruvate. L-Cysteine + 2-Oxoglutarate <=> Mercaptopyruvate + Glutamate (R00896, EC 2.6.1.1). Catalysed by aspartate aminotransferase: DESME_05035.
- L-Cysteate <=> 3-Sulfopyruvate. L-Cysteate + 2-Oxoglutarate <=> 3-Sulfopyruvate + L-Glutamate (R02433, EC 2.6.1.1). Catalysed by aspartate aminotransferase: DESME_05035.
- L-Cysteine <=> D-Cysteine (R00903, EC 5.1.1.10). Catalysed by amino-acid racemase: DESME_08545.
- L-Serine => Dehydroalanine. L-Serine <=> Dehydroalanine + H2O (R00590, EC 4.3.1.17). Catalysed by L-serine dehydratase: DESME_11855, DESME_11860.
- O-Phospho-L-serine <=> 3-Phosphonooxypyruvate. O-Phospho-L-serine + 2-Oxoglutarate <=> 3-Phosphonooxypyruvate + L-Glutamate (R04173, EC 2.6.1.52). Catalysed by phosphoserine aminotransferase: DESME_14895.
- 3-Phosphonooxypyruvate <=> 3-Phospho-D-glycerate. 3-Phospho-D-glycerate + NAD+ <=> 3-Phosphonooxypyruvate + NADH + H+ (R01513, EC 1.1.1.95). Catalysed by D-3-phosphoglycerate dehydrogenase / 2-oxoglutarate reductase: DESME_14890.
- O-Phospho-L-serine => L-Cysteine. O-Phospho-L-serine + Hydrogen sulfide <=> L-Cysteine + Orthophosphate (R07274, EC 2.5.1.47). Catalysed by cysteine synthase: DESME_06730.

Modules complete in this genome:
- Cysteine biosynthesis, serine => cysteine (M00021)
